Ribosome 30S subunit in Myxococcus xanthus DK 1622

Genome GCF_000012685.1 (Myxococcota); 21 of 21 orthologous groups present.

- RpsA, Ribosomal protein S1 (COG0539): MXAN_RS17255 (WP_044277756.1, 646 aa), MXAN_RS18405 (WP_002639616.1, 570 aa)
- RpsB, Ribosomal protein S2 (COG0052): MXAN_RS25935 (WP_020477795.1, 324 aa)
- RpsC, Ribosomal protein S3 (COG0092): MXAN_RS16020 (WP_002633602.1, 220 aa)
- RpsD, Ribosomal protein S4 or related protein (COG0522): MXAN_RS16120 (WP_011553360.1, 208 aa), MXAN_RS32955 (WP_011556730.1, 210 aa)
- RpsE, Ribosomal protein S5 (COG0098): MXAN_RS16075 (WP_011553352.1, 173 aa)
- RpsF, Ribosomal protein S6 (COG0360): MXAN_RS24670 (WP_011555052.1, 158 aa)
- RpsG, Ribosomal protein S7 (COG0049): MXAN_RS15975 (WP_011553340.1, 156 aa)
- RpsH, Ribosomal protein S8 (COG0096): MXAN_RS16060 (WP_011553349.1, 138 aa)
- RpsI, Ribosomal protein S9 (COG0103): MXAN_RS09665 (WP_011552084.1, 133 aa)
- RpsJ, Ribosomal protein S10 (COG0051): MXAN_RS15990 (WP_002633608.1, 102 aa)
- RpsK, Ribosomal protein S11 (COG0100): MXAN_RS16115 (WP_011553359.1, 146 aa)
- RpsL, Ribosomal protein S12 (COG0048): MXAN_RS15970 (WP_002637381.1, 123 aa)
- RpsM, Ribosomal protein S13 (COG0099): MXAN_RS16110 (WP_011553358.1, 127 aa)
- RpsN, Ribosomal protein S14 (COG0199): MXAN_RS16055 (WP_011553348.1, 61 aa), MXAN_RS31630 (WP_011556458.1, 101 aa)
- RpsO, Ribosomal protein S15P/S13E (COG0184): MXAN_RS10055 (WP_011552156.1, 89 aa)
- RpsP, Ribosomal protein S16 (COG0228): MXAN_RS17185 (WP_011553574.1, 86 aa)
- RpsQ, Ribosomal protein S17 (COG0186): MXAN_RS16035 (WP_026114015.1, 104 aa)
- RpsR, Ribosomal protein S18 (COG0238): MXAN_RS24675 (WP_011555053.1, 131 aa)
- RpsS, Ribosomal protein S19 (COG0185): MXAN_RS16010 (WP_002633604.1, 95 aa)
- RpsT, Ribosomal protein S20 (COG0268): MXAN_RS23040 (WP_011554729.1, 91 aa)
- RpsU, Ribosomal protein S21 (COG0828): MXAN_RS25275 (WP_002614080.1, 64 aa)
